# Cyanoamino acid metabolism - Thermaerobacillus caldiproteolyticus
KEGG pathway acai00460
Organism: Thermaerobacillus caldiproteolyticus (Prokaryotes > Bacteria > Bacilli > Thermaerobacillus)
Projected from a reference pathway through KEGG orthologs, so not all of it need apply to this organism.
Class: Metabolism > Metabolism of other amino acids

## Reactions
* alpha-Aminopropiononitrile => Alanine. alpha-Aminopropiononitrile + 2 H2O <=> Alanine + Ammonia (R03542, EC 3.5.5.1). Catalysed by nitrilase: ISX45_05905.
* gamma-Amino-gamma-cyanobutanoate => Glutamate. gamma-Amino-gamma-cyanobutanoate + 2 H2O <=> Glutamate + Ammonia (R01887, EC 3.5.5.1). Catalysed by nitrilase: ISX45_05905.
* L-Asparagine => L-Aspartate. L-Asparagine + H2O <=> L-Aspartate + Ammonia (R00485, EC 3.5.1.1). Catalysed by L-asparaginase: ISX45_09165.
* 3-Cyano-L-alanine => gamma-Glutamyl-beta-cyanoalanine. 3-Cyano-L-alanine + L-Glutamate <=> gamma-Glutamyl-beta-cyanoalanine + H2O (R03970, EC 2.3.2.2). Catalysed by gamma-glutamyltranspeptidase / glutathione hydrolase: ISX45_14795.
* 3-Aminopropiononitrile => gamma-Glutamyl-beta-aminopropiononitrile. 3-Aminopropiononitrile + L-Glutamate <=> gamma-Glutamyl-beta-aminopropiononitrile + H2O (R03971, EC 2.3.2.2). Catalysed by gamma-glutamyltranspeptidase / glutathione hydrolase: ISX45_14795.
* Glycine <=> L-Serine. 5,10-Methylenetetrahydrofolate + Glycine + H2O <=> Tetrahydrofolate + L-Serine (R00945, EC 2.1.2.1). Catalysed by glycine hydroxymethyltransferase: ISX45_14935.
